One subsystem of AGORA2 Fusobacterium varium ATCC 27725, a genome-scale metabolic model of Fusobacterium varium ATCC 27725, version 2.01: 9 reactions and 6 genes.

reaction | equation | compartment | EC | gene rule | PMID
acetyl-CoA C-acyltransferase (butanoyl-CoA) (r) | Acetyl-CoA + Butanoyl-CoA <=> 3-Oxohexanoyl-CoA + Coenzyme A | cytosol | 2.3.1.16 | 469618.3.peg.960 or 469618.3.peg.960 or 469618.3.peg.978 or 469618.3.peg.978 | -
acetyl-CoA C-acyltransferase (hexanoyl-CoA) (r) | Acetyl-CoA + Hexanoyl-CoA (n-C6:0CoA) <=> 3-Oxooctanoyl-CoA + Coenzyme A | cytosol | 2.3.1.16 | 469618.3.peg.960 or 469618.3.peg.978 | -
acetyl-CoA C-acyltransferase (octanoyl-CoA) (r) | Acetyl-CoA + Octanoyl-CoA (n-C8:0CoA) <=> 3-Oxodecanoyl-CoA + Coenzyme A | cytosol | 2.3.1.16 | 469618.3.peg.960 or 469618.3.peg.978 | -
acetyl-CoA C-acyltransferase (decanoyl-CoA) (r) | Acetyl-CoA + Decanoyl-CoA (n-C10:0CoA) <=> 3-Oxododecanoyl-CoA + Coenzyme A | cytosol | 2.3.1.16 | 469618.3.peg.960 or 469618.3.peg.978 | -
acetyl-CoA C-acyltransferase (dodecanoyl-CoA) (r) | Acetyl-CoA + Dodecanoyl-CoA (n-C12:0CoA) <=> 3-Oxotetradecanoyl-CoA + Coenzyme A | cytosol | 2.3.1.16 | 469618.3.peg.960 or 469618.3.peg.978 | -
acetyl-CoA C-acyltransferase (tetradecanoyl-CoA) (r) | Acetyl-CoA + Tetradecanoyl-CoA (n-C14:0CoA) <=> 3-oxopalmitoyl-CoA(4-) + Coenzyme A | cytosol | 2.3.1.16 | 469618.3.peg.960 or 469618.3.peg.978 | -
Acetyl Coenzyme A Carboxylase | Acetyl-CoA + ATP + Bicarbonate => ADP + proton + Malonyl-CoA + hydrogenphosphate | cytosol | 6.4.1.2 | 469618.3.peg.2016 | -
Malonyl Coenzyme A-Acp Transacylase | acyl carrier protein + Malonyl-CoA <=> Coenzyme A + Malonyl-[acyl-carrier protein] | cytosol | 2.3.1.85 | 469618.3.peg.625 | -
Acetyl Coenzyme A Acp Transacylase | acyl carrier protein + Acetyl-CoA <=> Acetyl-ACP + Coenzyme A | cytosol | 2.3.1.38 | 469618.3.peg.624 and 469618.3.peg.627 | -

Subsystem: Fatty acid oxidation